Clusters of the STRING functional association network
Organism: Heyndrickxia coagulans

Mixed, incl. Cell pole, and Cell septum: AB434_3645, minC, AB434_3647, mreD, AB434_3649
